Biotin metabolism - Clostridium drakei
KEGG pathway cdrk00780
Organism: Clostridium drakei (Prokaryotes > Bacteria > Clostridia > Clostridium)
Projected from a reference pathway through KEGG orthologs, so not all of it need apply to this organism.
Class: Metabolism > Metabolism of cofactors and vitamins

[Pimeloyl-ACP biosynthesis, BioC-BioH pathway, malonyl-ACP => pimeloyl-ACP (module M00572, partly present)]
1) Malonyl-[acyl-carrier protein] => Malonyl-[acp] methyl ester. Reaction R09543. No gene is listed for this step.
2) Malonyl-[acp] methyl ester => 3-Ketoglutaryl-[acp] methyl ester. Malonyl-[acp] methyl ester + Malonyl-[acyl-carrier protein] <=> 3-Ketoglutaryl-[acp] methyl ester + CO2 + Acyl-carrier protein (R10115, EC 2.3.1.179). Catalysed by 3-oxoacyl-[acyl-carrier-protein] synthase II: B9W14_24255.
3) 3-Ketoglutaryl-[acp] methyl ester => 3-Hydroxyglutaryl-[acp] methyl ester. 3-Ketoglutaryl-[acp] methyl ester + NADPH + H+ <=> 3-Hydroxyglutaryl-[acp] methyl ester + NADP+ (R10116, EC 1.1.1.100). Catalysed by 3-oxoacyl-[acyl-carrier protein] reductase: B9W14_15270, B9W14_19290, B9W14_24260, B9W14_21045, B9W14_16465.
4) 3-Hydroxyglutaryl-[acp] methyl ester => Enoylglutaryl-[acp] methyl ester. 3-Hydroxyglutaryl-[acp] methyl ester <=> Enoylglutaryl-[acp] methyl ester + H2O (R10117, EC 4.2.1.59). Catalysed by 3-hydroxyacyl-[acyl-carrier-protein] dehydratase: B9W14_24245.
5) Enoylglutaryl-[acp] methyl ester => Glutaryl-[acp] methyl ester. Reaction R10118. No gene is listed for this step.
6) Glutaryl-[acp] methyl ester => 3-Ketopimeloyl-[acp] methyl ester. Glutaryl-[acp] methyl ester + Malonyl-[acyl-carrier protein] <=> 3-Ketopimeloyl-[acp] methyl ester + CO2 + Acyl-carrier protein (R10119, EC 2.3.1.179). Catalysed by 3-oxoacyl-[acyl-carrier-protein] synthase II: B9W14_24255.
7) 3-Ketopimeloyl-[acp] methyl ester => 3-Hydroxypimeloyl-[acp] methyl ester. 3-Ketopimeloyl-[acp] methyl ester + NADPH + H+ <=> 3-Hydroxypimeloyl-[acp] methyl ester + NADP+ (R10120, EC 1.1.1.100). Catalysed by 3-oxoacyl-[acyl-carrier protein] reductase: B9W14_15270, B9W14_19290, B9W14_24260, B9W14_21045, B9W14_16465.
8) 3-Hydroxypimeloyl-[acp] methyl ester => Enoylpimeloyl-[acp] methyl ester. 3-Hydroxypimeloyl-[acp] methyl ester <=> Enoylpimeloyl-[acp] methyl ester + H2O (R10121, EC 4.2.1.59). Catalysed by 3-hydroxyacyl-[acyl-carrier-protein] dehydratase: B9W14_24245.
9) Enoylpimeloyl-[acp] methyl ester => Pimeloyl-[acyl-carrier protein] methyl ester. Reaction R10122. No gene is listed for this step.
10) Pimeloyl-[acyl-carrier protein] methyl ester => Pimeloyl-[acyl-carrier protein]. Reaction R09725. No gene is listed for this step.

[Further reactions]
Dethiobiotin => Biotin. Dethiobiotin + Sulfur donor + 2 S-Adenosyl-L-methionine + 2 e- + 2 H+ <=> Biotin + 2 L-Methionine + 2 5'-Deoxyadenosine (R01078, EC 2.8.1.6). Catalysed by biotin synthase: B9W14_22630.
Biotin => Biotinyl-5'-AMP. ATP + Biotin <=> Diphosphate + Biotinyl-5'-AMP (R01074, EC 6.3.4.15). Catalysed by BirA family transcriptional regulator, biotin operon repressor / biotin---[acetyl-CoA-carboxylase] ligase: B9W14_16835.
Biotinyl-5'-AMP => Holo-[carboxylase]. Biotinyl-5'-AMP + Apo-[carboxylase] <=> AMP + Holo-[carboxylase] (R05145, EC 6.3.4.15). Catalysed by BirA family transcriptional regulator, biotin operon repressor / biotin---[acetyl-CoA-carboxylase] ligase: B9W14_16835.
